A KEGG organism pathway
Organism: Sellimonas intestinalis (Prokaryotes > Bacteria > Clostridia > Sellimonas)
The steps and any description are KEGG's general ones. This genome's genes are matched to them by orthology.

[Reactions]
CDP-choline + (FucNAc4N)1 (GalNAc)2 (Glc)1 (Rib-ol)1 (P)1 (PP-Und)1 => (Cho)1 (FucNAc4N)1 (GalNAc)2 (Glc)1 (Rib-ol)1 (P)2 (PP-Und)1. CDP-choline + G13199 <=> CMP + G13200 (R12821, EC 2.7.8.-). Catalysed by lipopolysaccharide cholinephosphotransferase: K5I26_14345.
di-trans,poly-cis-Undecaprenyl diphosphate => di-trans,poly-cis-Undecaprenyl phosphate. di-trans,poly-cis-Undecaprenyl diphosphate + H2O <=> di-trans,poly-cis-Undecaprenyl phosphate + Orthophosphate (R05627, EC 3.6.1.27). Catalysed by undecaprenyl-diphosphatase: K5I26_00150, K5I26_04430.
D-Alanine + (DAG)1 (Glc)2 (GlcNAc)1 (Gro)2 (*)1 (P)2 => (Ala)1 (DAG)1 (Glc)2 (GlcNAc)1 (Gro)2 (*)1 (P)2. ATP + D-Alanine + G13185 <=> AMP + Diphosphate + G13186 (R12812, EC 6.1.1.13). Catalysed by D-alanine--poly(phosphoribitol) ligase subunit 1: dltA (K5I26_03010); membrane protein involved in D-alanine export: dltB (K5I26_03015); D-alanine transfer protein: dltD (K5I26_03025); D-alanine--poly(phosphoribitol) ligase subunit 2: dltC (K5I26_03020).
D-Alanine + (DAG)1 (Gal)2 (Glc)1 (Gro)2 (*)1 (P)2 => (Ala)1 (DAG)1 (Gal)2 (Glc)1 (Gro)2 (*)1 (P)2. ATP + D-Alanine + G13192 <=> AMP + Diphosphate + G13193 (R12904, EC 6.1.1.13). Catalysed by D-alanine--poly(phosphoribitol) ligase subunit 1: dltA; membrane protein involved in D-alanine export: dltB; D-alanine transfer protein: dltD; D-alanine--poly(phosphoribitol) ligase subunit 2: dltC.
D-Alanine + alpha-Glycosylated WTA => (Ala)1 (Glc)1 (GlcNAc)1 (Gro)2 (ManNAc)1 (*)1 (P)2 (PP-Und)1. ATP + D-Alanine + alpha-Glycosylated WTA <=> AMP + Diphosphate + G13180 (R12863, EC 6.1.1.13). Catalysed by D-alanine--poly(phosphoribitol) ligase subunit 1: dltA; membrane protein involved in D-alanine export: dltB; D-alanine transfer protein: dltD; D-alanine--poly(phosphoribitol) ligase subunit 2: dltC.
D-Alanine + beta-Glycosylated WTA => (Ala)1 (Glc)1 (GlcNAc)1 (Gro)1 (ManNAc)1 (Rib-ol)2 (*)1 (P)3 (PP-Und)1. ATP + D-Alanine + beta-Glycosylated WTA <=> AMP + Diphosphate + G13171 (R12867, EC 6.1.1.13). Catalysed by D-alanine--poly(phosphoribitol) ligase subunit 1: dltA; membrane protein involved in D-alanine export: dltB; D-alanine transfer protein: dltD; D-alanine--poly(phosphoribitol) ligase subunit 2: dltC.
D-Alanine + alpha-O-GlcNAcylated WTA => (Ala)1 (GlcNAc)2 (Gro)2 (ManNAc)1 (Rib-ol)1 (*)1 (P)3 (PP-Und)1. ATP + D-Alanine + alpha-O-GlcNAcylated WTA <=> AMP + Diphosphate + G13175 (R12871, EC 6.1.1.13). Catalysed by D-alanine--poly(phosphoribitol) ligase subunit 1: dltA; membrane protein involved in D-alanine export: dltB; D-alanine transfer protein: dltD; D-alanine--poly(phosphoribitol) ligase subunit 2: dltC.
D-Alanine + beta-O-GlcNAcylated WTA => (Ala)1 (GlcNAc)2 (Gro)2 (ManNAc)1 (Rib-ol)1 (*)1 (P)3 (PP-Und)1. ATP + D-Alanine + beta-O-GlcNAcylated WTA <=> AMP + Diphosphate + G13177 (R12873, EC 6.1.1.13). Catalysed by D-alanine--poly(phosphoribitol) ligase subunit 1: dltA; membrane protein involved in D-alanine export: dltB; D-alanine transfer protein: dltD; D-alanine--poly(phosphoribitol) ligase subunit 2: dltC.
D-Alanine + (GlcNAc)2 (Gro)2 (ManNAc)1 (Rib-ol)1 (*)1 (P)3 (PP-Und)1 => (Ala)1 (GlcNAc)2 (Gro)2 (ManNAc)1 (Rib-ol)1 (*)1 (P)3 (PP-Und)1. ATP + D-Alanine + G13178 <=> AMP + Diphosphate + G13179 (R12875, EC 6.1.1.13). Catalysed by D-alanine--poly(phosphoribitol) ligase subunit 1: dltA; membrane protein involved in D-alanine export: dltB; D-alanine transfer protein: dltD; D-alanine--poly(phosphoribitol) ligase subunit 2: dltC.
UDP-2-acetamido-4-dehydro-2,6-dideoxyglucose => UDP-AATGal. UDP-2-acetamido-4-dehydro-2,6-dideoxyglucose + L-Glutamate <=> UDP-AATGal + 2-Oxoglutarate (R12906, EC 2.6.1.-). Catalysed by UDP-4-amino-4,6-dideoxy-N-acetyl-beta-L-altrosamine / UDP-2-acetamido-4-dehydro-2,6-dideoxyglucose transaminase: K5I26_13165.

The pathway described above: Teichoic acid biosynthesis - Sellimonas intestinalis
KEGG pathway sint00552
Class: Metabolism > Glycan biosynthesis and metabolism
